Fance
Organism: Mus musculus (translated from human by orthology)
Identifier: B8JJD3

Regulation collected from pathway and interaction resources:
1. Chek1 (Serine/threonine-protein kinase Chk1) activates Fance [ACSN, NCI-PID, PhosphoSite, REACH, SIGNOR, SPIKE, Sparser, dbPTM, iPTMnet; PMID 15459660, 15798197, 17102137, 17116885, 17296725, 17296736, 17384638, 17582221, 18677104, 18931676, 19686080, 19793801, 18995830, 19061902, 19473886, 27094386]
2. Signalling regulators without a cited paper, each activates Fance: Atr, Fancb, Fanci [Wang]
3. Binding partners, no direction known: Fancf [Cui2007, HINT, Lit-BM-17, SPIKE, Wang; PMID 12093742, 15262960, 16127171, 27986371, 17082180, 20064461, 26277624, 17145710]; Fancg [Cui2007, HINT, HPRD, Lit-BM-17, MPPI, SPIKE, Wang; PMID 11157805, 12093742, 12239156, 15262960, 24451376, 17145710]; Fancl [HINT, Wang; PMID 33686268]; Hes1 [HPRD, Wang; PMID 18550849]